Clusters of the STRING functional association network
Organism: Paraburkholderia caribensis

ABC-type sulfate transporter activity, and Bacterial extracellular solute-binding protein: ALP61283.1, ALP62858.1, cysT, ALP62860.1, cysA
Mixed, incl. TPM domain, and LemA family: ALP64214.1, ALP66245.1, ALP66283.1, ALP66284.1, ALP66285.1, ALP66286.1, ALP66287.1
glutaminyl-tRNA synthase (glutamine-hydrolyzing) activity, and glutamyl-tRNA aminoacylation: gatB, gatA, ALP61448.1, glnS, ALP63636.1
NlpA lipoprotein, and Methionine transport: ALP61194.1, ALP63046.1, ALP63047.1, ALP63048.1, ALP63591.1, ALP63592.1, metN, ALP64626.1, ALP64872.1, metN-2, ALP64874.1
Amino-acid transport, and NlpA lipoprotein: ALP63591.1, ALP63592.1, metN, ALP64872.1, metN-2, ALP64874.1
Mixed, incl. Thiamine metabolism, and Biotin metabolic process: bioC, trmL, ALP63985.1, bioF, bioD, bioB, ALP61812.1, thiS, thiG, thiE, thiL, ALP62185.1, ALP62638.1, pdxY, ALP63232.1, kup, ALP63274.1, ALP63275.1, thiC, pdxJ, orn, ALP63576.1, rsgA, ALP63578.1, ALP63835.1, ALP64253.1, ALP63845.1, pdxH, ALP63847.1, ALP66192.1
Thiamine metabolism, and Biotin metabolic process: bioC, trmL, ALP63985.1, bioF, bioD, bioB, ALP61812.1, thiS, thiG, thiE, thiL, ALP62185.1, ALP63232.1, thiC, orn, ALP63576.1, rsgA, ALP63578.1, ALP66192.1
Biotin metabolic process, and Thiamine metabolism: bioC, trmL, ALP63985.1, bioF, bioD, bioB, ALP61812.1, thiS, thiG, thiE, ALP62185.1, ALP63232.1, thiC, ALP66192.1
Biotin metabolic process: ALP63985.1, bioF, bioD, bioB, ALP66192.1
Thiamine metabolism: ALP61812.1, thiS, thiG, thiE, ALP62185.1, ALP63232.1, thiC
Thiamine metabolism, and 3-5-exoribonuclease activity: thiL, orn, ALP63576.1, rsgA, ALP63578.1
Mixed, incl. Vitamin B6 metabolism, and ThiF family: ALP62638.1, pdxY, pdxJ, ALP63835.1, ALP64253.1, ALP63845.1, pdxH, ALP63847.1
Mixed, incl. Prosthetic group metabolic process, and Carbonic anhydrase: ALP61219.1, ALP61275.1, msrP, msrQ, ALP61893.1, ALP61894.1, ALP62895.1, moaD, ALP62897.1, ALP63053.1, ALP63098.1, moaA, mobA, ALP63541.1, ALP63542.1, ALP63543.1, ALP64233.1, ALP63621.1, moaC, fdhD, ALP66489.1, ALP64379.1, ALP64380.1, ALP64381.1, ALP64382.1, ALP64509.1, ALP66508.1, ALP64725.1, ALP66544.1, ALP66552.1, ALP64767.1, ALP65529.1, ALP65530.1, ALP65531.1, ALP65532.1, ALP65619.1, ALP65773.1, ALP65774.1, ALP65775.1, ALP65776.1, ALP66466.1
Mixed, incl. Prosthetic group metabolic process, and Molybdate ion transport: ALP61219.1, msrP, msrQ, ALP61893.1, ALP61894.1, ALP62895.1, moaD, ALP62897.1, moaA, mobA, ALP63541.1, ALP63542.1, ALP63543.1, ALP64233.1, ALP63621.1, moaC, fdhD, ALP66489.1, ALP64379.1, ALP64380.1, ALP64381.1, ALP64382.1, ALP64509.1, ALP66508.1, ALP65529.1, ALP65530.1, ALP65531.1, ALP65532.1
Prosthetic group metabolic process, and Molybdate ion transport: ALP61219.1, msrP, msrQ, ALP61893.1, ALP61894.1, ALP62895.1, moaD, ALP62897.1, moaA, mobA, ALP63541.1, ALP64233.1, ALP63621.1, moaC, fdhD, ALP64509.1, ALP65529.1, ALP65530.1, ALP65531.1, ALP65532.1
Prosthetic group metabolic process, and Molybdate ion transport: ALP61219.1, ALP62895.1, moaD, ALP62897.1, moaA, mobA, ALP63541.1, ALP64233.1, ALP63621.1, moaC, ALP65529.1, ALP65530.1, ALP65531.1, ALP65532.1
Prosthetic group metabolic process: ALP61219.1, ALP62895.1, moaD, ALP62897.1, moaA, ALP64233.1, moaC
Mixed, incl. Phosphoesterase family, and Molybdate ion transport: ALP66489.1, ALP64379.1, ALP64380.1, ALP64381.1, ALP64382.1, ALP66508.1
Mixed, incl. Unfolded protein binding, and Protease: ALP61390.1, hslV, hslU, htpX, ALP61855.1, hrcA, ALP62068.1, grpE, dnaK, dnaJ, miaA, groS, groEL, htpG, clpB, clpP, clpX, lon, ALP63097.1, ALP63197.1, ALP63198.1, ALP63278.1, ALP63279.1, ALP63280.1, hflX, ALP63290.1, ALP63301.1, hscA, ALP63340.1, ftsH, clpA, clpS, clpP-2, trxA, ALP66506.1, ALP66537.1, ALP64657.1, ALP64658.1, ALP65660.1, ALP65661.1, ALP65837.1, ALP65838.1, groEL-2, groS-2, ALP66265.1, ALP66278.1, ALP66279.1, ALP66281.1, ALP66299.1, ALP66397.1, ALP66414.1, ALP66415.1, ALP66416.1
Mixed, incl. Carbonic anhydrase, and Anaerobic respiration: ALP61275.1, ALP63053.1, ALP63098.1, ALP64725.1, ALP66544.1, ALP66552.1, ALP64767.1, ALP65619.1, ALP65773.1, ALP65774.1, ALP65775.1, ALP65776.1, ALP66466.1
Carbonic anhydrase: ALP61275.1, ALP63053.1, ALP66552.1, ALP64767.1, ALP65776.1, ALP66466.1
Mixed, incl. Unfolded protein binding, and C-terminal, D2-small domain, of ClpB protein: ALP61390.1, hslV, hslU, htpX, ALP61855.1, hrcA, ALP62068.1, grpE, dnaK, dnaJ, groS, groEL, htpG, clpB, clpP, clpX, lon, ALP63097.1, ALP63290.1, ALP63301.1, hscA, ALP63340.1, clpA, clpS, clpP-2, trxA, ALP65660.1, ALP65661.1, ALP65837.1, ALP65838.1, groEL-2, groS-2, ALP66265.1, ALP66278.1, ALP66279.1, ALP66281.1, ALP66397.1, ALP66415.1
Mixed, incl. Universal stress protein family, and Regulation of cell cycle: raiA, ALP61499.1, mnmC, ALP62050.1, ALP64075.1, ALP64101.1, ALP62852.1, nodI, ALP62854.1, ALP64196.1, ALP63267.1, ALP63268.1, ALP63553.1, ALP63554.1, ALP63555.1, ALP64231.1, minE, minD, minC, ALP64244.1, ALP66563.1, ALP66564.1, ALP65018.1, ALP65544.1, ALP65546.1, ALP66726.1, ALP66048.1, ALP66238.1, ALP66257.1, ALP66258.1, ALP66259.1, ALP66260.1, ALP66272.1, ALP66273.1, ALP66274.1, ALP66762.1
Mixed, incl. Universal stress protein family, and tRNA wobble base modification: raiA, mnmC, ALP62050.1, ALP64075.1, ALP62852.1, nodI, ALP62854.1, ALP64196.1, ALP63267.1, ALP63268.1, ALP64244.1, ALP66563.1, ALP66564.1, ALP65018.1, ALP65544.1, ALP65546.1, ALP66238.1, ALP66257.1, ALP66258.1, ALP66259.1, ALP66260.1, ALP66272.1, ALP66273.1, ALP66274.1
Mixed, incl. Universal stress protein family, and Cytosolic ribosome: raiA, ALP62050.1, ALP62852.1, nodI, ALP62854.1, ALP64196.1, ALP65018.1, ALP66238.1, ALP66257.1, ALP66258.1, ALP66259.1, ALP66260.1, ALP66272.1, ALP66273.1, ALP66274.1
Universal stress protein family, and Cytosolic ribosome: raiA, ALP62050.1, ALP62852.1, nodI, ALP62854.1, ALP64196.1, ALP65018.1, ALP66238.1
Protein folding, and ATP-dependent peptidase activity: ALP61390.1, hslV, hslU, ALP61855.1, hrcA, ALP62068.1, grpE, dnaK, dnaJ, groS, groEL, htpG, clpB, clpP, clpX, lon, ALP63097.1, ALP63301.1, hscA, clpA, clpS, clpP-2, trxA, groEL-2, groS-2, ALP66265.1, ALP66278.1, ALP66279.1, ALP66281.1, ALP66397.1, ALP66415.1
Protein refolding, and NADH oxidation: ALP63267.1, ALP63268.1, ALP64244.1, ALP65544.1, ALP65546.1
ATP-dependent protein folding chaperone, and Stress response: ALP61390.1, hslV, hslU, ALP61855.1, hrcA, grpE, dnaK, dnaJ, groS, groEL, htpG, clpB, clpP, clpX, lon, ALP63097.1, hscA, clpP-2, trxA, groEL-2, groS-2, ALP66265.1, ALP66281.1, ALP66397.1, ALP66415.1
Mixed, incl. Regulation of cell cycle, and MatE: ALP61499.1, ALP64101.1, ALP63553.1, ALP63554.1, ALP63555.1, ALP64231.1, minE, minD, minC, ALP66726.1, ALP66048.1, ALP66762.1
Mixed, incl. MatE, and S4 RNA-binding domain: ALP61499.1, ALP64101.1, ALP63553.1, ALP63554.1, ALP63555.1, ALP64231.1
Mixed, incl. ATP-dependent protein folding chaperone, and DnaJ molecular chaperone homology domain: ALP61390.1, hslV, hslU, ALP61855.1, hrcA, grpE, dnaK, dnaJ, groS, groEL, htpG, ALP63097.1, hscA, clpP-2, trxA, groEL-2, groS-2, ALP66281.1, ALP66397.1, ALP66415.1
Regulation of cell cycle, and GYD domain: minE, minD, minC, ALP66726.1, ALP66048.1
Mostly uncharacterized, incl. Polygalacturonase activity, and Calcineurin-like phosphoesterase: ALP64113.1, ALP64125.1, ALP62869.1, ALP62870.1, ALP62871.1, ALP64157.1, ALP63381.1, ALP63383.1, ALP63469.1, ALP64219.1, ALP63670.1, ALP63671.1, ALP63672.1, ALP63673.1, ALP66483.1, ALP66488.1, ALP64612.1, ALP64613.1, ALP64624.1, ALP64666.1, ALP64740.1, ALP64741.1, ALP64856.1, ALP64966.1, ALP64967.1, ALP64968.1, ALP64969.1, ALP65732.1, ALP65814.1, ALP65815.1, ALP66684.1, ALP65816.1, ALP65817.1, ALP65818.1, ALP65820.1, ALP65821.1, ALP65860.1, ALP66036.1, ALP66723.1, ALP66152.1, ALP66221.1, ALP66264.1, ALP66282.1
Mostly uncharacterized, incl. Polygalacturonase activity, and Calcineurin-like phosphoesterase: ALP64113.1, ALP64125.1, ALP62869.1, ALP62870.1, ALP62871.1, ALP64157.1, ALP63469.1, ALP64219.1, ALP63670.1, ALP63671.1, ALP63672.1, ALP63673.1, ALP66483.1, ALP64612.1, ALP64613.1, ALP64624.1, ALP64666.1, ALP64740.1, ALP64741.1, ALP64856.1, ALP64966.1, ALP64967.1, ALP64968.1, ALP64969.1, ALP65732.1, ALP65814.1, ALP65815.1, ALP66684.1, ALP65816.1, ALP65817.1, ALP65818.1, ALP65860.1, ALP66036.1, ALP66723.1, ALP66152.1, ALP66221.1, ALP66264.1, ALP66282.1
ATP-dependent protein folding chaperone, and DnaJ molecular chaperone homology domain: hslV, hslU, grpE, dnaK, dnaJ, groS, groEL, htpG, ALP63097.1, hscA, trxA, groEL-2, groS-2, ALP66397.1, ALP66415.1
Mostly uncharacterized, incl. Polygalacturonase activity, and Calcineurin-like phosphoesterase: ALP64113.1, ALP64125.1, ALP62869.1, ALP62870.1, ALP62871.1, ALP64157.1, ALP63469.1, ALP64219.1, ALP66483.1, ALP64612.1, ALP64613.1, ALP64624.1, ALP64666.1, ALP64740.1, ALP64741.1, ALP64966.1, ALP64967.1, ALP64968.1, ALP64969.1, ALP65732.1, ALP66152.1, ALP66221.1, ALP66264.1, ALP66282.1
Mixed, incl. Polygalacturonase activity, and Response to osmotic stress: ALP64113.1, ALP64125.1, ALP62869.1, ALP62870.1, ALP62871.1, ALP64157.1, ALP63469.1, ALP64219.1, ALP66483.1, ALP64612.1, ALP64613.1, ALP64624.1, ALP64666.1, ALP65732.1, ALP66152.1, ALP66221.1, ALP66264.1, ALP66282.1
Mostly uncharacterized, incl. SnoaL-like domain, and Putative zinc-finger: ALP64113.1, ALP64125.1, ALP62869.1, ALP62870.1, ALP62871.1, ALP63469.1, ALP64219.1, ALP64612.1, ALP64613.1, ALP64624.1, ALP64666.1, ALP65732.1, ALP66152.1
Mixed, incl. SnoaL-like domain, and Putative zinc-finger: ALP64113.1, ALP62869.1, ALP62870.1, ALP62871.1, ALP66152.1
